Gene list: KEGG_E3_UBIQUITIN-PROTEIN_LIGASE_RNF25
Species: Populus trichocarpa
Database: PlantGSEA
Description: E3 ubiquitin-protein ligase RNF25

Genes (1):
- Potri.002G138000
